Scavenging by Class A Receptors

Organism: Danio rerio
Source: Reactome R-DRE-3000480; GO: receptor-mediated endocytosis (GO:0006898)

Inferred computationally, by protein orthology, from the curated human pathway; names of forms and residue numbers follow that pathway's proteins.

Evidence (PubMed): 11820786, 2300208, 8429029, 19388903, 19120472

Part of: Binding and Uptake of Ligands by Scavenger Receptors

Steps (the source gives no order):

Step 1: MSR1:ligand (SCARA1:ligand, SR-A:ligand) is endocytosed
Inputs: MSR1:Ligand [plasma membrane]
Outputs: MSR1:Ligand [endocytic vesicle membrane]
Where:
  MSR1:Ligand = complex of MSR1 (SCARA1) trimer, Ligands of MSR1
  MSR1 (SCARA1) trimer = complex of 3 6xHC-MSR1 (scara5)
  6xHC-MSR1 (scara5): with L-cystine (cross-link) at 375, L-cystine (cross-link) at 388, L-cystine (cross-link) at 419
  Ligands of MSR1 = any of Double-stranded RNA, LPS, LTA, AGE adducts:Peptide, apoa1a(25-267), apoeb, lysoPC, PS, PI, CALR, hsp90b1, carrageenan, dextran sulfate, poly(G), poly(I)
  LPS = lipopolysaccharide
  LTA = lipoteichoic acid
  AGE adducts:Peptide = complex of AGE adducts, Peptide
  AGE adducts = any of NECML, N(6)-(1-carboxyethyl)-L-lysine
  NECML = N(6)-carboxymethyl-L-lysine
  lysoPC = lysophosphatidylcholine
  PS = 3-sn-phosphatidyl-L-serine
  PI = 1-phosphatidyl-1D-myo-inositol(1-)
Evidence (PubMed): 9548586, 2251254, 20849212, 10722588, 20888598, 12763022

Step 2: COLEC11 binds ligands
Inputs: COLEC11:MASP1 + Ligands of COLEC11
Outputs: COLEC11:Ligand
Takes place in: extracellular region
Where:
  COLEC11:MASP1 = complex of COLEC11 Oligomer, MASP1(20-699) (masp1)
  COLEC11 Oligomer = complex of 2 COLEC11 Trimer
  COLEC11 Trimer = complex of 3 colec11
  Ligands of COLEC11 = any of Man, GlcNAc, L-fucose, DNA, LPS, LTA
  Man = D-mannopyranose
  GlcNAc = aldehydo-N-acetyl-D-glucosamine
  L-fucose = L-fucopyranose
  COLEC11:Ligand = complex of COLEC11:MASP1, Ligands of COLEC11
Evidence (PubMed): 20956340, 17179669

Participating genes (7): apoa1a, apoeb, calr, colec11, hsp90b1, masp1, scara5